Folate biosynthesis in Actinotignum timonense
Subsystem of 1870995.7 (emmamglass/ProbioticsAndWomensHealth), a genome-scale metabolic model of Actinotignum timonense. It holds 11 reactions and 9 genes.
The model file names no subsystems; reactions are grouped by the subsystem or pathway that their identifiers have in BiGG, VMH, KEGG or MetaCyc, so a group may be only a fragment of its pathway.
The model names genes by KEGG entries, such as rha:RHA1_ro06665. These are probably homologs, not this organism's own genes.

- L-Glutamine + Chorismate ⇌ ADC + L-Glutamate in the cytosol. Aminodeoxychorismate Synthase (EC 2.6.1.85), encoded by rha:RHA1_ro06665 or arq:BWQ92_11855.
- Dihydropteroate + ATP + L-Glutamate → ADP + Phosphate + H+ + Dihydrofolate in the cytosol. 7,8-dihydrofolate synthetase (EC 6.3.2.12, 6.3.2.17), encoded by actt:DDD63_08185.
- H2O + GTP → Formamidopyrimidine nucleoside triphosphate + H+ in the cytosol. Gtp 8,9-Hydrolase (EC 3.5.4.16), encoded by tam:Theam_0231 or asg:FB03_08015.
- H2O + Formamidopyrimidine nucleoside triphosphate ⇌ 2,5-Diaminopyrimidine nucleoside triphosphate + Formate + H+ in the cytosol. Formamidopyrimidine Nucleoside Triphosphate Amidohydrolase (EC 3.5.4.16), encoded by tam:Theam_0231 or asg:FB03_08015.
- 2,5-Diaminopyrimidine nucleoside triphosphate ⇌ 2,5-Diamino-6-(5'-triphosphoryl-3',4'-trihydroxy-2'-oxopentyl)- amino-4-oxopyrimidine in the cytosol. 2,5-Diaminopyrimidine Nucleoside Triphosphate Mutase (EC 3.5.4.16), encoded by tam:Theam_0231 or asg:FB03_08015.
- 2,5-Diamino-6-(5'-triphosphoryl-3',4'-trihydroxy-2'-oxopentyl)- amino-4-oxopyrimidine → H2O + 7,8-Dihydroneopterin 3'-triphosphate in the cytosol. 2-Amino-4-Hydroxy-6-(Erythro-1,2,3-Trihydroxypropyl) Dihydropteridine Triphosphate Hydrolase (EC 3.5.4.16), encoded by tam:Theam_0231 or asg:FB03_08015.
- 7,8-Dihydroneopterin 3'-triphosphate + 3 H2O → 3 Phosphate + 2 H+ + Dihydroneopterin in the cytosol. 2-Amino-4-Hydroxy-6-(Erythro-1,2,3-Trihydroxypropyl) Dihydropteridine Triphosphate Phosphohydrolase (Alkaline Optimum) (EC 3.1.3.1), encoded by llm:llmg_1854 or avu:BK816_01545.
- Dihydroneopterin ⇌ Glycolaldehyde + 6-hydroxymethyl dihydropterin in the cytosol. Dihydroneopterin Aldolase (EC 4.1.2.25), encoded by actt:DDD63_09835.
- 6-hydroxymethyl dihydropterin + ATP ⇌ 2-Amino-4-hydroxy-6-hydroxymethyl-7-8-dihydropteridinediphosphate + AMP + 2 H+ in the cytosol. 2-amino-4-hydroxy-6-hydroxymethyldihydropteridine diphosphokinase (EC 2.7.6.3), encoded by actt:DDD63_09835.
- ABEE + 2-Amino-4-hydroxy-6-hydroxymethyl-7-8-dihydropteridinediphosphate → PPi + Dihydropteroate in the cytosol. (2-amino-4-hydroxy-7,8-dihydropteridin-6-yl)methyl-diphosphate:4-aminobenzoate 2-amino-4-hydroxydihydropteridine-6-methenyltransferase (EC 2.5.1.15), encoded by asg:FB03_08020.
- ABEE + 6-hydroxymethyl dihydropterin ⇌ H2O + Dihydropteroate in the cytosol. 2-Amino-4-hydroxy-6-hydroxymethyl-7,8-dihydropteridine:4- (EC 2.5.1.15), encoded by asg:FB03_08020.